# Multi-process regulation > SnRK1-kinase regulatory system > SnRK1 protein kinase complex > regulatory subunit gamma

Organism: Physcomitrium patens
Source: MapMan bin assignment (PLAZA 5.0)

Genes assigned to this bin (3):
- LOC112277809 (SNF1-related protein kinase regulatory subunit gamma-1)
- LOC112279385 (SNF1-related protein kinase regulatory subunit gamma-1)
- LOC112293869 (SNF1-related protein kinase regulatory subunit gamma-1-like)

Identifier: 27.3.1.3
Parent bin: Multi-process regulation > SnRK1-kinase regulatory system > SnRK1 protein kinase complex
